Histidine biosynthesis in Abyssicoccus albus S31

Genome GCF_001989575.1 (Bacilli); 2 of 11 orthologous groups present.

- PrsA, Phosphoribosylpyrophosphate synthetase (COG0462; EC 2.7.6.1): BVH56_RS08490 (WP_077141012.1, 323 aa)
  D-ribose 5-phosphate + ATP = 5-phospho-alpha-D-ribose 1-diphosphate + AMP + H(+)
- HIS2, Histidinol phosphatase, PHP family (COG1387; EC 3.1.3.15): BVH56_RS05735 (WP_077141155.1, 581 aa), BVH56_RS07860 (WP_077140909.1, 329 aa)
  L-histidinol phosphate + H2O = L-histidinol + phosphate
Not found in this genome: HisG (COG0040), HisI2 (COG0140), HisI1 (COG0139), HisA (COG0106), HisF (COG0107), HisH (COG0118), HisB2 (COG0131), HisB1/GmhB (COG0241), HisD (COG0141)
